L-arginine biosynthesis in Oceanicoccus sagamiensis

Class: Amino-acid biosynthesis. Proteins placed by automatic annotation (unreviewed entries).

Sub-pathway: N(2)-acetyl-L-ornithine from L-glutamate
Step 1 of 4: amino-acid N-acetyltransferase (EC 2.3.1.1). Genes: argA (BST96_07110, A0A1X9NIT9)
  L-glutamate + acetyl-CoA = N-acetyl-L-glutamate + CoA + H(+) [RHEA:24292]
Step 1 of 4: amino-acid N-acetyltransferase (EC 2.3.1.1); glutamate N-acetyltransferase (EC 2.3.1.35). Genes: argJ (BST96_11710, A0A1X9N9G6)
  L-glutamate + acetyl-CoA = N-acetyl-L-glutamate + CoA + H(+) [RHEA:24292]
  N(2)-acetyl-L-ornithine + L-glutamate = N-acetyl-L-glutamate + L-ornithine [RHEA:15349]
Step 2 of 4: acetylglutamate kinase (EC 2.7.2.8). Genes: argB (BST96_08590, A0A1X9N7X6)
  N-acetyl-L-glutamate + ATP = N-acetyl-L-glutamyl 5-phosphate + ADP [RHEA:14629]
Step 4 of 4: acetylornithine transaminase (EC 2.6.1.11). Genes: argD (BST96_10755, A0A1X9NLX6)
  N(2)-acetyl-L-ornithine + 2-oxoglutarate = N-acetyl-L-glutamate 5-semialdehyde + L-glutamate [RHEA:18049]

Sub-pathway: carbamoyl phosphate from bicarbonate
Step 1 of 1: carbamoyl-phosphate synthase (glutamine-hydrolyzing) (EC 6.3.5.5). Genes: carA (BST96_03590, A0A1X9NCL1)
  hydrogencarbonate + L-glutamine + 2 ATP + H2O = carbamoyl phosphate + L-glutamate + 2 ADP + phosphate + 2 H(+) [RHEA:18633]
  L-glutamine + H2O = L-glutamate + NH4(+) [RHEA:15889]
Step 1 of 1: carbamoyl-phosphate synthase (glutamine-hydrolyzing) (EC 6.3.5.5); carbamoyl-phosphate synthase (ammonia) (EC 6.3.4.16). Genes: carB (BST96_03585, A0A1X9N575)
  hydrogencarbonate + L-glutamine + 2 ATP + H2O = carbamoyl phosphate + L-glutamate + 2 ADP + phosphate + 2 H(+) [RHEA:18633]
  hydrogencarbonate + NH4(+) + 2 ATP = carbamoyl phosphate + 2 ADP + phosphate + 2 H(+) [RHEA:18029]

Sub-pathway: L-arginine from L-ornithine and carbamoyl phosphate
Step 2 of 3: argininosuccinate synthase (EC 6.3.4.5). Genes: argG (BST96_10810, A0A1X9N916)
  L-citrulline + L-aspartate + ATP = 2-(N(omega)-L-arginino)succinate + AMP + diphosphate + H(+) [RHEA:10932]
Step 3 of 3: argininosuccinate lyase (EC 4.3.2.1). Genes: argH (BST96_08460, A0A1X9NF34)
  2-(N(omega)-L-arginino)succinate = fumarate + L-arginine [RHEA:24020]
